Protein biosynthesis > aminoacyl-tRNA synthetase activities > glutamine-tRNA ligase
Setaria italica, MapMan bin assignment (PLAZA 5.0)

Identifier: 17.2.6
Parent bin: Protein biosynthesis > aminoacyl-tRNA synthetase activities

Genes assigned to this bin (1):
- Seita.5G132100
